Pentose phosphate pathway - Antarcticirhabdus aurantiaca
KEGG pathway jav00030
Organism: Antarcticirhabdus aurantiaca (Prokaryotes > Bacteria > Alphaproteobacteria > Antarcticirhabdus)
The steps and any description are KEGG's general ones. This genome's genes are matched to them by orthology.
Class: Metabolism > Carbohydrate metabolism

[Pentose phosphate pathway (Pentose phosphate cycle) (module M00004, complete in this genome)]
1) beta-D-Glucose 6-phosphate => D-Glucono-1,5-lactone 6-phosphate. beta-D-Glucose 6-phosphate + NADP+ <=> D-Glucono-1,5-lactone 6-phosphate + NADPH + H+ (R02736, EC 1.1.1.363, 1.1.1.49). Catalysed by glucose-6-phosphate 1-dehydrogenase: zwf (OXU80_00860), zwf (OXU80_21235). Alternatively: beta-D-Glucose 6-phosphate + NAD+ <=> D-Glucono-1,5-lactone 6-phosphate + NADH + H+ (R10907, EC 1.1.1.363). Catalysed by glucose-6-phosphate 1-dehydrogenase: zwf.
2) D-Glucono-1,5-lactone 6-phosphate => 6-Phospho-D-gluconate. D-Glucono-1,5-lactone 6-phosphate + H2O <=> 6-Phospho-D-gluconate (R02035, EC 3.1.1.31). Catalysed by 6-phosphogluconolactonase: pgl (OXU80_00855); 6-phosphogluconolactonase: OXU80_12710.
3) 6-Phospho-D-gluconate => D-Ribulose 5-phosphate. 6-Phospho-D-gluconate + NADP+ <=> D-Ribulose 5-phosphate + CO2 + NADPH + H+ (R01528, EC 1.1.1.44). Catalysed by 6-phosphogluconate dehydrogenase: gndA (OXU80_02380), gnd (OXU80_15445). Alternatively: 6-Phospho-D-gluconate + NAD+ <=> D-Ribulose 5-phosphate + CO2 + NADH + H+ (R10221, EC 1.1.1.343). Catalysed by 6-phosphogluconate dehydrogenase: gndA, gnd.
4) D-Ribulose 5-phosphate <=> D-Xylulose 5-phosphate (R01529, EC 5.1.3.1). Catalysed by ribulose-phosphate 3-epimerase: rpe (OXU80_03290).
5) From the product of step 3: D-Ribulose 5-phosphate <=> D-Ribose 5-phosphate. D-Ribose 5-phosphate <=> D-Ribulose 5-phosphate (R01056, EC 5.3.1.6). Catalysed by ribose 5-phosphate isomerase A: rpiA (OXU80_10780).
6) D-Ribose 5-phosphate + D-Xylulose 5-phosphate <=> Sedoheptulose 7-phosphate + D-Glyceraldehyde 3-phosphate. Sedoheptulose 7-phosphate + D-Glyceraldehyde 3-phosphate <=> D-Ribose 5-phosphate + D-Xylulose 5-phosphate (R01641, EC 2.2.1.1). Catalysed by transketolase: tkt (OXU80_03285), OXU80_25290, OXU80_25295.
7) Sedoheptulose 7-phosphate + D-Glyceraldehyde 3-phosphate <=> D-Erythrose 4-phosphate + D-Fructose 6-phosphate (R08575, EC 2.2.1.2). Catalysed by transaldolase: tal (OXU80_05780).
8) D-Erythrose 4-phosphate + D-Xylulose 5-phosphate <=> D-Fructose 6-phosphate + D-Glyceraldehyde 3-phosphate. D-Fructose 6-phosphate + D-Glyceraldehyde 3-phosphate <=> D-Erythrose 4-phosphate + D-Xylulose 5-phosphate (R01067, EC 2.2.1.1). Catalysed by transketolase: tkt, OXU80_25290, OXU80_25295.
9) D-Fructose 6-phosphate <=> alpha-D-Glucose 6-phosphate. alpha-D-Glucose 6-phosphate <=> D-Fructose 6-phosphate (R13199, EC 5.3.1.9). Catalysed by glucose-6-phosphate isomerase: pgi (OXU80_23050).
10) alpha-D-Glucose 6-phosphate <=> beta-D-Glucose 6-phosphate (R02739, EC 5.3.1.9). Catalysed by glucose-6-phosphate isomerase: pgi.

[Entner-Doudoroff pathway, glucose-6P => glyceraldehyde-3P + pyruvate (module M00008, complete in this genome)]
1) beta-D-Glucose 6-phosphate => D-Glucono-1,5-lactone 6-phosphate. Reaction R02736 (zwf), as in step 1 of module M00004.
2) D-Glucono-1,5-lactone 6-phosphate => 6-Phospho-D-gluconate. Reaction R02035 (pgl, OXU80_12710), as in step 2 of module M00004.
3) 6-Phospho-D-gluconate => 2-Dehydro-3-deoxy-6-phospho-D-gluconate. 6-Phospho-D-gluconate <=> 2-Dehydro-3-deoxy-6-phospho-D-gluconate + H2O (R02036, EC 4.2.1.12). Catalysed by phosphogluconate dehydratase: edd (OXU80_00850).
4) 2-Dehydro-3-deoxy-6-phospho-D-gluconate <=> D-Glyceraldehyde 3-phosphate + Pyruvate (R05605, EC 4.1.2.14). Catalysed by 2-dehydro-3-deoxyphosphogluconate aldolase / (4S)-4-hydroxy-2-oxoglutarate aldolase: OXU80_18820.

[Further reactions]
D-Fructose 1,6-bisphosphate <=> D-Glyceraldehyde 3-phosphate. D-Fructose 1,6-bisphosphate <=> Glycerone phosphate + D-Glyceraldehyde 3-phosphate (R01068, EC 4.1.2.13). Catalysed by fructose-bisphosphate aldolase, class I: OXU80_17115.
D-Ribose 5-phosphate <=> 5-Phospho-alpha-D-ribose 1-diphosphate. ATP + D-Ribose 5-phosphate <=> AMP + 5-Phospho-alpha-D-ribose 1-diphosphate (R01049, EC 2.7.6.1). Catalysed by ribose-phosphate pyrophosphokinase: OXU80_07640.
2-Dehydro-3-deoxy-D-gluconate => 2-Dehydro-3-deoxy-6-phospho-D-gluconate. ATP + 2-Dehydro-3-deoxy-D-gluconate <=> ADP + 2-Dehydro-3-deoxy-6-phospho-D-gluconate (R01541, EC 2.7.1.45). Catalysed by 2-dehydro-3-deoxygluconokinase: OXU80_21215.
D-Xylulose 5-phosphate => D-Glyceraldehyde 3-phosphate. D-Xylulose 5-phosphate + Orthophosphate <=> Acetyl phosphate + D-Glyceraldehyde 3-phosphate + H2O (R01621, EC 4.1.2.9). Catalysed by xylulose-5-phosphate/fructose-6-phosphate phosphoketolase: OXU80_15540.
D-Fructose 1,6-bisphosphate => D-Fructose 6-phosphate. D-Fructose 1,6-bisphosphate + H2O <=> D-Fructose 6-phosphate + Orthophosphate (R00762, EC 3.1.3.11). Catalysed by fructose-1,6-bisphosphatase I: OXU80_03280; fructose-1,6-bisphosphatase II / sedoheptulose-1,7-bisphosphatase: glpX (OXU80_11225).
alpha-D-Glucose 6-phosphate <=> beta-D-Fructose 6-phosphate (R02740, EC 5.3.1.9). Catalysed by glucose-6-phosphate isomerase: pgi.
D-Gluconic acid => 6-Phospho-D-gluconate. ATP + D-Gluconic acid <=> ADP + 6-Phospho-D-gluconate (R01737, EC 2.7.1.12). Catalysed by gluconokinase: OXU80_06975, OXU80_28315.
D-Glycerate => 2-Phospho-D-glycerate. D-Glycerate + ATP <=> 2-Phospho-D-glycerate + ADP (R08572, EC 2.7.1.165). Catalysed by glycerate 2-kinase: OXU80_00375.
D-Glucono-1,5-lactone => D-Gluconic acid. D-Glucono-1,5-lactone + H2O <=> D-Gluconic acid (R01519, EC 3.1.1.17). Catalysed by gluconolactonase: OXU80_00060, OXU80_02815.
D-Ribose <=> D-Ribose 5-phosphate. ATP + D-Ribose <=> ADP + D-Ribose 5-phosphate (R01051, EC 2.7.1.15). Catalysed by ribokinase: OXU80_00955, rbsK (OXU80_08125), OXU80_09070.
alpha-D-Ribose 1-phosphate <=> D-Ribose 5-phosphate (R01057, EC 5.4.2.2, 5.4.2.7). Catalysed by phosphoglucomutase: OXU80_23070; phosphopentomutase: OXU80_07910.
beta-D-Glucose <=> D-Glucono-1,5-lactone. beta-D-Glucose + NAD+ <=> D-Glucono-1,5-lactone + NADH + H+ (R01520, EC 1.1.1.47). Catalysed by glucose 1-dehydrogenase: OXU80_18910, OXU80_18915.
beta-D-Glucose <=> D-Glucono-1,5-lactone. beta-D-Glucose + NADP+ <=> D-Glucono-1,5-lactone + NADPH + H+ (R01521, EC 1.1.1.47). Catalysed by glucose 1-dehydrogenase: OXU80_18910, OXU80_18915.
2-Deoxy-D-ribose 1-phosphate <=> 2-Deoxy-D-ribose 5-phosphate (R02749, EC 5.4.2.7). Catalysed by phosphopentomutase: OXU80_07910.
2-Deoxy-D-ribose 5-phosphate <=> D-Glyceraldehyde 3-phosphate. 2-Deoxy-D-ribose 5-phosphate <=> D-Glyceraldehyde 3-phosphate + Acetaldehyde (R01066, EC 4.1.2.4). Catalysed by deoxyribose-phosphate aldolase: deoC (OXU80_07085).
Deoxyribose <=> 2-Deoxy-D-ribose 5-phosphate. 2-Deoxy-D-ribose 5-phosphate + ADP <=> Deoxyribose + ATP (R02750, EC 2.7.1.15). Catalysed by ribokinase: OXU80_00955, rbsK, OXU80_09070.
D-Glucose => D-Glucono-1,5-lactone. D-Glucose + Ubiquinone <=> D-Glucono-1,5-lactone + Ubiquinol (R06620, EC 1.1.5.2). Catalysed by quinoprotein glucose dehydrogenase: OXU80_18065, OXU80_19045.
D-Ribose 1,5-bisphosphate => 5-Phospho-alpha-D-ribose 1-diphosphate. D-Ribose 1,5-bisphosphate + ATP <=> 5-Phospho-alpha-D-ribose 1-diphosphate + ADP (R06836, EC 2.7.4.23). Catalysed by ribose 1,5-bisphosphokinase: phnN (OXU80_14470).

[Modules complete in this genome]
Glucuronate degradation, glucuronate => pyruvate + glyceraldehyde-3P (M00061)
Pentose phosphate pathway (Pentose phosphate cycle) (M00004)
PRPP biosynthesis, ribose-5P => PRPP (M00005)
Pentose phosphate pathway, oxidative phase, glucose-6P => ribulose-5P (M00006)
Pentose phosphate pathway, non-oxidative phase, fructose-6P => ribose-5P (M00007)
Entner-Doudoroff pathway, glucose-6P => glyceraldehyde-3P + pyruvate (M00008)
